# O-Antigen nucleotide sugar biosynthesis - Vagococcus penaei
KEGG pathway vpi00541
Organism: Vagococcus penaei (Prokaryotes > Bacteria > Bacilli > Vagococcus)
Genes are placed on KEGG's reference pathway by orthology. The organism may not use every step.
Class: Metabolism > Glycan biosynthesis and metabolism

Reactions:
- UDP-N-acetyl-alpha-D-glucosamine => UDP-2-acetamido-4-dehydro-2,6-dideoxyglucose. UDP-N-acetyl-alpha-D-glucosamine <=> UDP-2-acetamido-4-dehydro-2,6-dideoxyglucose + H2O (R10266, EC 4.2.1.135). Catalysed by UDP-N-acetylglucosamine 4,6-dehydratase: BW732_01890.
- UDP-N-acetyl-alpha-D-glucosamine <=> UDP-N-acetyl-D-mannosamine (R00420, EC 5.1.3.14). Catalysed by UDP-N-acetylglucosamine 2-epimerase (non-hydrolysing): BW732_01910.
- D-Glucose 1-phosphate <=> UDP-glucose. UTP + D-Glucose 1-phosphate <=> Diphosphate + UDP-glucose (R00289, EC 2.7.7.9). Catalysed by UTP--glucose-1-phosphate uridylyltransferase: BW732_08865.
- N-Acetyl-alpha-D-glucosamine 1-phosphate => UDP-N-acetyl-alpha-D-glucosamine. UTP + N-Acetyl-alpha-D-glucosamine 1-phosphate <=> Diphosphate + UDP-N-acetyl-alpha-D-glucosamine (R00416, EC 2.7.7.23). Catalysed by bifunctional UDP-N-acetylglucosamine pyrophosphorylase / glucosamine-1-phosphate N-acetyltransferase: BW732_04240.

Other genes on the map:
- BW732_01915: epimerase [K01784; EC 5.1.3.2]
- BW732_02195: UDP-glucose 4-epimerase GalE [K01784; EC 5.1.3.2]
- BW732_08245: UDP-glucose 4-epimerase GalE [K01784; EC 5.1.3.2]
- BW732_02075: mannose-6-phosphate isomerase, class I [K01809; EC 5.3.1.8]
